Thiamine diphosphate biosynthesis in Streptomyces armeniacus

Class: Cofactor biosynthesis. Proteins placed by automatic annotation (unreviewed entries).

Sub-pathway: 4-amino-2-methyl-5-diphosphomethylpyrimidine from 5-amino-1-(5-phospho-D-ribosyl)imidazole
Step 2 of 3: hydroxymethylpyrimidine kinase (EC 2.7.1.49); phosphooxymethylpyrimidine kinase (EC 2.7.4.7). Genes: thiD (DVA86_11565, A0A345XNH3)
  4-amino-5-hydroxymethyl-2-methylpyrimidine + ATP = 4-amino-2-methyl-5-(phosphooxymethyl)pyrimidine + ADP + H(+) [RHEA:23096]
  4-amino-2-methyl-5-(phosphooxymethyl)pyrimidine + ATP = 4-amino-2-methyl-5-(diphosphooxymethyl)pyrimidine + ADP [RHEA:19893]

Sub-pathway: thiamine phosphate from 4-amino-2-methyl-5-diphosphomethylpyrimidine and 4-methyl-5-(2-phosphoethyl)-thiazole
Step 1 of 1: thiamine phosphate synthase (EC 2.5.1.3). Genes: thiE (DVA86_08205, A0A345XLW3)
  4-methyl-5-(2-phosphooxyethyl)-thiazole + 4-amino-2-methyl-5-(diphosphooxymethyl)pyrimidine + H(+) = thiamine phosphate + diphosphate [RHEA:22328]
  2-[(2R,5Z)-2-carboxy-4-methylthiazol-5(2H)-ylidene]ethyl phosphate + 4-amino-2-methyl-5-(diphosphooxymethyl)pyrimidine + 2 H(+) = thiamine phosphate + CO2 + diphosphate [RHEA:47844]
  2-(2-carboxy-4-methylthiazol-5-yl)ethyl phosphate + 4-amino-2-methyl-5-(diphosphooxymethyl)pyrimidine + 2 H(+) = thiamine phosphate + CO2 + diphosphate [RHEA:47848]

Sub-pathway: thiamine diphosphate from thiamine phosphate
Step 1 of 1: thiamine-phosphate kinase (EC 2.7.4.16). Genes: thiL (DVA86_11560, A0A345XNH2)
  thiamine phosphate + ATP = thiamine diphosphate + ADP [RHEA:15913]

Not placed at a step:
Member: glycine oxidase (EC 1.4.3.19). Genes: thiO (DVA86_08190, A0A345XLW0)
  glycine + O2 + H2O = glyoxylate + H2O2 + NH4(+) [RHEA:11532]
Member: tRNA uracil 4-sulfurtransferase (EC 2.8.1.4). Genes: thiI (DVA86_02020, A0A345XIY7)
  [ThiI sulfur-carrier protein]-S-sulfanyl-L-cysteine + a uridine in tRNA + 2 reduced [2Fe-2S]-[ferredoxin] + ATP + H(+) = [ThiI sulfur-carrier protein]-L-cysteine + a 4-thiouridine in tRNA + 2 oxidized [2Fe-2S]-[ferredoxin] + AMP + diphosphate [RHEA:24176]
  [ThiS sulfur-carrier protein]-C-terminal Gly-Gly-AMP + S-sulfanyl-L-cysteinyl-[cysteine desulfurase] + AH2 = [ThiS sulfur-carrier protein]-C-terminal-Gly-aminoethanethioate + L-cysteinyl-[cysteine desulfurase] + A + AMP + 2 H(+) [RHEA:43340]
Member: phosphomethylpyrimidine synthase (EC 4.1.99.17). Genes: thiC (DVA86_32605, A0A345XY95)
  5-amino-1-(5-phospho-beta-D-ribosyl)imidazole + S-adenosyl-L-methionine = 4-amino-2-methyl-5-(phosphooxymethyl)pyrimidine + CO + 5'-deoxyadenosine + formate + L-methionine + 3 H(+) [RHEA:24840]
Member: thiazole synthase (EC 2.8.1.10). Genes: thiG (DVA86_08180, A0A345XZW5)
  [ThiS sulfur-carrier protein]-C-terminal-Gly-aminoethanethioate + 2-iminoacetate + 1-deoxy-D-xylulose 5-phosphate = [ThiS sulfur-carrier protein]-C-terminal Gly-Gly + 2-[(2R,5Z)-2-carboxy-4-methylthiazol-5(2H)-ylidene]ethyl phosphate + 2 H2O + H(+) [RHEA:26297]
